A KEGG organism pathway
Organism: Mycoplasma bradburyae (Prokaryotes > Bacteria > Mycoplasmatota > Mycoplasma)
The steps and any description are KEGG's general ones. This genome's genes are matched to them by orthology.

Reactions:
* D-Mannose 6-phosphate <=> D-Mannose 1-phosphate (R01818, EC 5.4.2.8). Catalysed by phosphomannomutase: NMG68_00740.
* alpha-D-Glucose 6-phosphate <=> beta-D-Fructose 6-phosphate (R02740, EC 5.3.1.9). Catalysed by glucose-6-phosphate isomerase: NMG68_03200.
* alpha-D-Glucose 6-phosphate <=> D-Fructose 6-phosphate (R13199, EC 5.3.1.9). Catalysed by glucose-6-phosphate isomerase: NMG68_03200.
* D-Glucose => alpha-D-Glucose 6-phosphate. Protein N(pi)-phospho-L-histidine + D-Glucose <=> Protein histidine + alpha-D-Glucose 6-phosphate (R02738, EC 2.7.1.199). Catalysed by glucose PTS system EIICBA or EIICB component: NMG68_00625.

The pathway described above: Amino sugar and nucleotide sugar metabolism - Mycoplasma bradburyae
KEGG pathway mbra00520
Class: Metabolism > Glycan biosynthesis and metabolism
